L-methionine biosynthesis via de novo pathway in Streptomyces triticagri

Class: Amino-acid biosynthesis. Proteins placed by automatic annotation (unreviewed entries).

Sub-pathway: L-homoserine from L-aspartate
Step 1 of 3: aspartate kinase (EC 2.7.2.4). Genes: DY218_14870 (A0A372M510)
  L-aspartate + ATP = 4-phospho-L-aspartate + ADP [RHEA:23776]
Step 2 of 3: aspartate-semialdehyde dehydrogenase (EC 1.2.1.11). Genes: asd (DY218_20260, A0A372M1W1), asd (DY218_14875, A0A372M4V9)
  L-aspartate 4-semialdehyde + phosphate + NADP(+) = 4-phospho-L-aspartate + NADPH + H(+) [RHEA:24284]
Step 3 of 3: homoserine dehydrogenase (EC 1.1.1.3). Genes: DY218_28945 (A0A372LX33)
  L-homoserine + NAD(+) = L-aspartate 4-semialdehyde + NADH + H(+) [RHEA:15757]
  L-homoserine + NADP(+) = L-aspartate 4-semialdehyde + NADPH + H(+) [RHEA:15761]

Sub-pathway: L-methionine from L-homocysteine (MetE route)
Step 1 of 1: 5-methyltetrahydropteroyltriglutamate--homocysteine S-methyltransferase (EC 2.1.1.14). Genes: metE (DY218_25275, A0A372M0H2)
  5-methyltetrahydropteroyltri-L-glutamate + L-homocysteine = tetrahydropteroyltri-L-glutamate + L-methionine [RHEA:21196]

Sub-pathway: L-methionine from L-homocysteine (MetH route)
Step 1 of 1: methionine synthase (EC 2.1.1.13). Genes: metH (DY218_08900, A0A372M834)
  (6S)-5-methyl-5,6,7,8-tetrahydrofolate + L-homocysteine = (6S)-5,6,7,8-tetrahydrofolate + L-methionine [RHEA:11172]
